Coenzyme metabolism > iron-sulfur cluster assembly machinery > plastidial SUF system > assembly phase > SUF-BCD scaffold complex > component SUF-C
Tripterygium wilfordii, MapMan bin assignment (PLAZA 5.0)

Identifier: 7.11.1.1.1.2
Parent bin: Coenzyme metabolism > iron-sulfur cluster assembly machinery > plastidial SUF system > assembly phase > SUF-BCD scaffold complex

Genes assigned to this bin (1):
- TWI15G0662
